A KEGG organism pathway
Organism: Streptococcus orisratti subsp. futianensis FT1-55
Derived from the reference map by orthology, which does not show that the pathway is active here.
Only part of this genome's gene assignments is listed here.

Reactions:
- ADP-glucose => Amylose. ADP-glucose + Amylose <=> ADP + Amylose (R02421, EC 2.4.1.21). Catalysed by starch synthase: glgA (ACOX92_02895).
- Starch => D-Glucose 1-phosphate. Starch + Orthophosphate <=> Amylose + D-Glucose 1-phosphate (R02111, EC 2.4.1.1). Catalysed by 4-alpha-glucanotransferase: malQ (ACOX92_03030).
- Maltose => D-Glucose + Amylose. Amylose + n D-Glucose <=> n Maltose (R05196, EC 2.4.1.25). Catalysed by 4-alpha-glucanotransferase: malQ.

Name of this pathway: Starch and sucrose metabolism - Streptococcus orisratti subsp. futianensis FT1-55
KEGG pathway sori00500
Class: Metabolism > Carbohydrate metabolism

Modules complete in this genome:
- Glycogen biosynthesis, glucose-1P => glycogen/starch (M00854)
